A KEGG organism pathway
Organism: Methanosarcina barkeri MS (Prokaryotes > Archaea > Methanobacteriota > Methanosarcina)
Projected from a reference pathway through KEGG orthologs, so not all of it need apply to this organism.

Reaction sequence 1 (genes listed for only part of it):
Step 1: Tetrahydrofolate <=> 5,10-Methylenetetrahydrofolate. 5,10-Methylenetetrahydrofolate + Glycine + H2O <=> Tetrahydrofolate + L-Serine (R00945, EC 2.1.2.1). Catalysed by glycine hydroxymethyltransferase: MSBRM_1006.
Step 2: 5,10-Methylenetetrahydrofolate <=> 5,10-Methenyltetrahydrofolate. 5,10-Methylenetetrahydrofolate + NADP+ <=> 5,10-Methenyltetrahydrofolate + NADPH (R01220, EC 1.5.1.5). Catalysed by methylenetetrahydrofolate dehydrogenase (NADP+) / methenyltetrahydrofolate cyclohydrolase: MSBRM_1005.
Step 3: 5,10-Methenyltetrahydrofolate <=> 10-Formyltetrahydrofolate. 5,10-Methenyltetrahydrofolate + H2O <=> 10-Formyltetrahydrofolate + H+ (R01655, EC 3.5.4.9). Catalysed by methylenetetrahydrofolate dehydrogenase (NADP+) / methenyltetrahydrofolate cyclohydrolase: MSBRM_1005.
Step 4: 10-Formyltetrahydrofolate <=> Tetrahydrofolate. Reaction R00943. No gene is listed for this step.

Further reactions:
Betaine aldehyde => Betaine. Betaine aldehyde + NAD+ + H2O <=> Betaine + NADH + 2 H+ (R02565, EC 1.2.1.8). Catalysed by betaine-aldehyde dehydrogenase: MSBRM_3072.
Betaine aldehyde => Betaine. Betaine aldehyde + NADP+ + H2O <=> Betaine + NADPH + 2 H+ (R02566, EC 1.2.1.8). Catalysed by betaine-aldehyde dehydrogenase: MSBRM_3072.
L-Methionine => S-Adenosyl-L-methionine. Orthophosphate + Diphosphate + S-Adenosyl-L-methionine <=> ATP + L-Methionine + H2O (R00177, EC 2.5.1.6). Catalysed by S-adenosylmethionine synthetase: MSBRM_0240, MSBRM_0816.
5,10-Methylenetetrahydrofolate <=> Dihydrofolate. dUMP + 5,10-Methylenetetrahydrofolate <=> Dihydrofolate + dTMP (R02101, EC 2.1.1.45). Catalysed by thymidylate synthase: MSBRM_0104.
5,10-Methylenetetrahydrofolate => 5-Methyltetrahydrofolate. 5-Methyltetrahydrofolate + NAD+ <=> 5,10-Methylenetetrahydrofolate + NADH + H+ (R07168, EC 1.5.1.54). Catalysed by methylenetetrahydrofolate reductase (NADH): MSBRM_1273.
5,10-Methenyltetrahydrofolate => Tetrahydrofolate. 5'-Phosphoribosylglycinamide + 5,10-Methenyltetrahydrofolate + H2O <=> 5'-Phosphoribosyl-N-formylglycinamide + Tetrahydrofolate (R04326, EC 2.1.2.2). Catalysed by phosphoribosylglycinamide formyltransferase 1: MSBRM_1007.
10-Formyltetrahydrofolate <=> Tetrahydrofolate. 10-Formyltetrahydrofolate + 5'-Phosphoribosylglycinamide <=> Tetrahydrofolate + 5'-Phosphoribosyl-N-formylglycinamide (R04325, EC 2.1.2.2). Catalysed by phosphoribosylglycinamide formyltransferase 1: MSBRM_1007.
10-Formyltetrahydrofolate <=> Tetrahydrofolate. 10-Formyltetrahydrofolate + 1-(5'-Phosphoribosyl)-5-amino-4-imidazolecarboxamide <=> Tetrahydrofolate + 1-(5'-Phosphoribosyl)-5-formamido-4-imidazolecarboxamide (R04560, EC 2.1.2.3). Catalysed by phosphoribosylaminoimidazolecarboxamide formyltransferase / IMP cyclohydrolase: MSBRM_3135.

The pathway described above: One carbon pool by folate - Methanosarcina barkeri MS
KEGG pathway mby00670
Class: Metabolism > Metabolism of cofactors and vitamins
